Phenylacetate degradation in Desulfofundulus australicus DSM 11792

Class: Aromatic compound metabolism. Proteins placed by automatic annotation (unreviewed entries).

Member: phenylacetate--CoA ligase (EC 6.2.1.30). Genes: SAMN02745218_00329 (A0A1M4TKH8), SAMN02745218_01392 (A0A1M4YND6), SAMN02745218_01511 (A0A1M4Z3C7)
  2-phenylacetate + ATP + CoA = phenylacetyl-CoA + AMP + diphosphate [RHEA:20956]
